Path2Models BMID000000140272: Glycerophospholipid metabolism
Organism: Drosophila simulans
38 reactions and 51 genes.
The model assigns no subsystems; reactions are grouped by the KEGG pathway of their KEGG reaction, so a group may be only a fragment of its pathway. Arrows are two-way because the pipeline did not curate directions.

1. CDP-diacylglycerol:myo-inositol 3-phosphatidyltransferase (MNXR8432_i), EC 2.7.8.11
   H(+) + CMP + a 1-phosphatidyl-1D-myo-inositol <=> myo-inositol + a CDP-diacylglycerol  (intracellular)
   Genes: Dsim_GD15785
   KEGG R01802

2. CTP:phosphatidate cytidyltransferase (MNXR5890_i), EC 2.7.7.41
   H(+) + diphosphate(3-) + a CDP-diacylglycerol <=> H(+) + a 1,2-diacylglycerol-3-phosphate + CTP(3-)  (intracellular)
   Genes: Dsim_GD14055
   KEGG R01799

3. 1,2-diacyl-sn-glycerol 3-phosphate phosphohydrolase (MNXR4097_i), EC 3.1.3.4, 3.1.3.81
   1,2-diacyl-sn-glycerol + phosphate <=> a 1,2-diacylglycerol-3-phosphate + H2O  (intracellular)
   Genes: Dsim_GD10076 or Dsim_GD10183 or Dsim_GD10653 or Dsim_GD12067 or Dsim_GD15029 or Dsim_GD15030 or Dsim_GD15031 or Dsim_GD15032 or Dsim_GD10918 or Dsim_GD19954 or Dsim_GD21050
   KEGG R02239

4. acyl-CoA:1-acyl-sn-glycerol-3-phosphate 2-O-acyltransferase (MNXR7806_i), EC 2.3.1.51
   a 1,2-diacylglycerol-3-phosphate + CoA <=> 1-acyl-sn-glycerol 3-phosphate + acyl-CoA  (intracellular)
   Genes: Dsim_GD12474 or Dsim_GD12475 or Dsim_GD17087
   KEGG R02241

5. acyl-CoA:sn-glycerol-3-phosphate 1-O-acyltransferase (MNXR6027_i), EC 2.3.1.15
   CoA + 1-acyl-sn-glycerol 3-phosphate <=> acyl-CoA + sn-glycerol 3-phosphate(2-)  (intracellular)
   Genes: Dsim_GD11832 or Dsim_GD21357
   KEGG R00851

6. Acyl-CoA:glycerone-phosphate O-acyltransferase (MNXR7799_i), EC 2.3.1.42
   CoA + 1-acylglycerone 3-phosphate <=> acyl-CoA + glycerone phosphate  (intracellular)
   Genes: Dsim_GD18193
   KEGG R01013

7. Acyl-CoA:1-acyl-sn-glycero-3-phosphocholine O-acyltransferase (MNXR56278_i), EC 2.3.1.23, 2.3.1.51
   a 1,2-diacyl-sn-glycero-3-phosphocholine + CoA <=> acyl-CoA + 1-acylglycerophosphocholine  (intracellular)
   Genes: Dsim_GD12294 or Dsim_GD16057
   KEGG R01318

8. Phosphatidylcholine 2-acylhydrolase (MNXR59236_i), EC 3.1.1.4
   H(+) + fatty acid anion + 1-acylglycerophosphocholine <=> H(+) + a 1,2-diacyl-sn-glycero-3-phosphocholine + H2O  (intracellular)
   Genes: Dsim_GD10480 or Dsim_GD12885 or Dsim_GD14577 or Dsim_GD17895 or Dsim_GD24767
   KEGG R01313, R01315

9. R07377 (MNXR60405_i), EC 2.7.8.-
   3-sn-phosphatidyl-L-serine + choline <=> a 1,2-diacyl-sn-glycero-3-phosphocholine + L-serine  (intracellular)
   Genes: Dsim_GD12178
   KEGG R07377

10. Phosphatidylcholine phosphatidohydrolase (MNXR25497_i), EC 3.1.4.4
   H(+) + a 1,2-diacylglycerol-3-phosphate + choline <=> a 1,2-diacyl-sn-glycero-3-phosphocholine + H2O  (intracellular)
   Genes: Dsim_GD10404 or Dsim_GD24305
   KEGG R01310

11. L-1-phosphatidylethanolamine:L-serine phosphatidyltransferase (MNXR57369_i), EC 2.7.8.29
   ethanolamine + 3-sn-phosphatidyl-L-serine <=> sn-glycero-3-phosphoethanolamine zwitterion + L-serine  (intracellular)
   Genes: Dsim_GD21059
   KEGG R07376

12. Phosphatidylethanolamine phosphatidohydrolase (MNXR56087_i), EC 3.1.4.4
   H2O + sn-glycero-3-phosphoethanolamine zwitterion <=> a 1,2-diacylglycerol-3-phosphate + ethanolamine  (intracellular)
   Genes: Dsim_GD10404 or Dsim_GD24305
   KEGG R02051

13. ATP:1,2-diacylglycerol 3-phosphotransferase (MNXR1417_i), EC 2.7.1.107
   H(+) + a 1,2-diacylglycerol-3-phosphate + ADP <=> ATP + 1,2-diacyl-sn-glycerol  (intracellular)
   Genes: Dsim_GD10918 or Dsim_GD19954 or Dsim_GD21050 or Dsim_GD10076 or Dsim_GD10183 or Dsim_GD10653 or Dsim_GD12067 or Dsim_GD15029 or Dsim_GD15030 or Dsim_GD15031 or Dsim_GD15032
   KEGG R02240

14. CDPethanolamine:1,2-diacylglycerol ethanolaminephosphotransferase (MNXR57117_i), EC 2.7.8.1
   H(+) + CMP + sn-glycero-3-phosphoethanolamine zwitterion <=> CDP-ethanolamine(1-) + 1,2-diacyl-sn-glycerol  (intracellular)
   Genes: Dsim_GD22469 or Dsim_GD24219
   KEGG R02057

15. CTP:1,2-diacyl-sn-glycerol 3-phosphotransferase (MNXR61271_i), EC 2.7.1.174
   H(+) + a 1,2-diacylglycerol-3-phosphate + CDP <=> 1,2-diacyl-sn-glycerol + CTP(3-)  (intracellular)
   Genes: Dsim_GD10076 or Dsim_GD10183 or Dsim_GD10653 or Dsim_GD10918 or Dsim_GD12067 or Dsim_GD15029 or Dsim_GD15030 or Dsim_GD15031 or Dsim_GD15032 or Dsim_GD19954 or Dsim_GD21050
   KEGG R09944

16. CTP:choline-phosphate cytidylyltransferase (MNXR1143_i), EC 2.7.7.15
   H(+) + choline phosphate + CTP(3-) <=> H(+) + diphosphate(3-) + CDP-choline(1-)  (intracellular)
   Genes: Dsim_GD13623 or Dsim_GD13624
   KEGG R01890

17. CTP:ethanolamine-phosphate cytidylyltransferase (MNXR4163_i), EC 2.7.7.14
   H(+) + diphosphate(3-) + CDP-ethanolamine(1-) <=> H(+) + phosphoethanolamine + CTP(3-)  (intracellular)
   Genes: Dsim_GD23872
   KEGG R02038

18. ATP:ethanolamine O-phosphotransferase (MNXR1922_i), EC 2.7.1.82
   H(+) + phosphoethanolamine + ADP <=> ethanolamine + ATP  (intracellular)
   Genes: Dsim_GD21635 or Dsim_GD24830
   KEGG R01468

19. Phosphatidylethanolamine 2-acylhydrolase (MNXR56216_i), EC 3.1.1.4
   H2O + sn-glycero-3-phosphoethanolamine zwitterion <=> H(+) + fatty acid anion + 1-acyl-sn-glycero-3-phosphoethanolamine  (intracellular)
   Genes: Dsim_GD10480 or Dsim_GD12885 or Dsim_GD14577 or Dsim_GD17895 or Dsim_GD24767
   KEGG R02053

20. 1-Acyl-sn-glycero-3-phosphoethanolamine aldehydohydrolase (MNXR56242_i), EC 3.1.1.5
   H2O + 1-acyl-sn-glycero-3-phosphoethanolamine <=> H(+) + sn-glycero-3-phosphoethanolamine zwitterion + fatty acid anion  (intracellular)
   Genes: Dsim_GD16137
   KEGG R03416

21. L-2-Lysophosphatidylethanolamine aldehydohydrolase (MNXR5602_i), EC 3.1.1.5
   H2O + 2-acyl-sn-glycero-3-phosphoethanolamine <=> sn-glycero-3-phosphoethanolamine zwitterion + fatty acid anion  (intracellular)
   Genes: Dsim_GD14317 or Dsim_GD16137
   KEGG R03417

22. R02744 (MNXR56382_i), EC 3.1.1.5
   H2O + 2-acylglycerophosphocholine <=> H(+) + L-alpha-glycerophosphocholine + fatty acid anion  (intracellular)
   Genes: Dsim_GD14317 or Dsim_GD16137
   KEGG R02744, R02747

23. 1-Acyl-sn-glycero-3-phosphocholine acylhydrolase (MNXR54747_i), EC 3.1.1.4, 3.1.1.5
   H2O + 1-acylglycerophosphocholine <=> L-alpha-glycerophosphocholine + fatty acid anion  (intracellular)
   Genes: Dsim_GD16137 or Dsim_GD21702
   KEGG R02746, R07291

24. Acyl-CoA:1-acyl-sn-glycero-3-phosphoethanolamine O-acyltransferase (MNXR56385_i), EC 2.3.1.23, 2.3.1.51
   CoA + sn-glycero-3-phosphoethanolamine zwitterion <=> acyl-CoA + 1-acyl-sn-glycero-3-phosphoethanolamine  (intracellular)
   Genes: Dsim_GD12294
   KEGG R04480

25. acyl-CoA:1-acyl-sn-glycero-3-phosphoinositol O-acyltransferase (MNXR61014_i), EC 2.3.1.-, 2.3.1.51
   CoA + a 1-phosphatidyl-1D-myo-inositol <=> acyl-CoA + 1-acylglycerophosphoinositol  (intracellular)
   Genes: Dsim_GD12474 or Dsim_GD12475 or Dsim_GD23410
   KEGG R09034

26. R09037 (MNXR61017_i), EC 2.3.1.-
   CoA + a cardiolipin <=> a monolysocardiolipin + acyl-CoA  (intracellular)
   Genes: Dsim_GD25815
   KEGG R09037

27. acyl-CoA:1-acyl-sn-glycero-3-phosphoglycerol O-acyltransferase (MNXR61016_i), EC 2.3.1.-, 2.3.1.51
   CoA + sn-glycerol 3-phosphate(2-) <=> acyl-CoA + 1-acyl-sn-glycero-3-phosphoglycerol  (intracellular)
   Genes: Dsim_GD16057
   KEGG R09036

28. acyl-CoA:1-acyl-sn-glycero-3-phosphoserine O-acyltransferase (MNXR61015_i), EC 2.3.1.-, 2.3.1.51
   CoA + 3-sn-phosphatidyl-L-serine <=> 1-acyl-sn-glycero-3-phosphoserine + acyl-CoA  (intracellular)
   Genes: Dsim_GD12294
   KEGG R09035

29. Phsophatidyl-L-serine carboxy-lyase (MNXR56304_i), EC 4.1.1.65
   H(+) + 3-sn-phosphatidyl-L-serine <=> CO(2) + sn-glycero-3-phosphoethanolamine zwitterion  (intracellular)
   Genes: Dsim_GD21059
   KEGG R02055

30. sn-Glycerol-3-phosphate:NAD+ 2-oxidoreductase (MNXR2438_i), EC 1.1.1.261, 1.1.1.8, 1.1.1.94
   H(+) + NADH(2-) + glycerone phosphate <=> sn-glycerol 3-phosphate(2-) + NAD(+)  (intracellular)
   Genes: Dsim_GD23370 or Dsim_GD25078
   KEGG R00842

31. sn-Glycerol-3-phosphate:(acceptor) 2-oxidoreductase (MNXR55514_i), EC 1.1.5.3, 1.1.99.5
   H(+) + sn-glycerol 3-phosphate(2-) + FAD <=> H(+) + FADH2 + glycerone phosphate  (intracellular)
   Genes: Dsim_GD10489 or Dsim_GD23915 or Dsim_GD25593
   KEGG R00848

32. CDP-diacylglycerol:sn-glycerol-3-phosphate 3-phosphatidyltransferase (MNXR1099_i), EC 2.7.8.5
   H(+) + CMP + 3-(3-sn-phosphatidyl)-sn-glycerol 1-phosphate <=> a CDP-diacylglycerol + sn-glycerol 3-phosphate(2-)  (intracellular)
   Genes: Dsim_GD20153
   KEGG R01801

33. CDP-diacylglycerol:phosphatidylglycerol 3-phosphatidyltransferase (MNXR59314_i), EC 2.7.8.-, 2.7.8.5
   H(+) + CMP + a cardiolipin <=> a CDP-diacylglycerol + sn-glycerol 3-phosphate(2-)  (intracellular)
   Genes: Dsim_GD18179
   KEGG R02030

34. R07390 (MNXR56282_i), EC 2.7.8.-
   alditol + a cardiolipin <=> 2 sn-glycerol 3-phosphate(2-)  (intracellular)
   Genes: Dsim_GD18179
   KEGG R07390

35. ATP:choline phosphotransferase (MNXR1153_i), EC 2.7.1.32
   H(+) + choline phosphate + ADP <=> ATP + choline  (intracellular)
   Genes: Dsim_GD21635
   KEGG R01021

36. Acetylcholine aectylhydrolase (MNXR386_i), EC 3.1.1.7, 3.1.1.8
   H2O + acetylcholine <=> H(+) + acetate + choline  (intracellular)
   Genes: Dsim_GD20515
   KEGG R01026

37. Acetyl-CoA:choline O-acetyltransferase (MNXR1140_i), EC 2.3.1.6
   CoA + acetylcholine <=> acetyl-CoA(4-) + choline  (intracellular)
   Genes: Dsim_GD19246
   KEGG R01023

38. Phosphocholine phosphohydrolase (MNXR1142_i), EC 2.7.7.15, 3.1.3.75
   H2O + choline phosphate <=> phosphate + choline  (intracellular)
   Genes: Dsim_GD21635
   KEGG R06871